Organism: Tsukamurella paurometabola DSM 20162, genome GCF_000092225.1 (Actinomycetota); 8 of 13 orthologous groups of one pathway present.

- PanB, Ketopantoate hydroxymethyltransferase (COG0413; EC 2.1.2.11): TPAU_RS07495 (WP_013126150.1, 286 aa)
- PanD, Aspartate 1-decarboxylase (COG0853; EC 4.1.1.11): TPAU_RS02800 (WP_013125250.1, 135 aa)
- GadA, Aspartate 1-decarboxylase (COG0076; EC 4.1.1.11): TPAU_RS08110 (WP_049825962.1, 462 aa)
- PanC, Pantothenate synthetase (pantoate--beta-alanine ligase, AMP-forming) (COG0414; EC 6.3.2.1): TPAU_RS02795 (WP_013125249.1, 308 aa)
- CoaA, Pantothenate kinase (COG1072; EC 2.7.1.33): TPAU_RS15660 (WP_245537803.1, 313 aa), TPAU_RS17775 (WP_013128129.1, 205 aa)
- CoaBC, Phosphopantothenoylcysteine synthetase (COG0452; EC 4.1.1.36;EC 6.3.2.5): TPAU_RS12890 (WP_013127198.1, 412 aa)
- CoaD, Phosphopantetheine adenylyltransferase (COG0669; EC 2.7.7.3): TPAU_RS07845 (WP_013126216.1, 157 aa)
- CoaE, Dephospho-CoA kinase (COG0237; EC 2.7.1.24): TPAU_RS12180 (WP_013127060.1, 296 aa)
Not found in this genome: PanE (COG1893), aPPS (COG1701), PanK (COG5146), PoK (COG1829), CAB4 (COG1019)

Pathway or system: Pantothenate/CoA biosynthesis.
